Menaquinone biosynthesis in Thauera propionica

Class: Quinol/quinone metabolism. Proteins placed by automatic annotation (unreviewed entries).

Sub-pathway: menaquinol from 1,4-dihydroxy-2-naphthoate
Step 2 of 2: demethylmenaquinone methyltransferase (EC 2.1.1.163); 2-methoxy-6-polyprenyl-1,4-benzoquinol methylase (EC 2.1.1.201). Genes: ubiE (CGK74_17530, A0A235EU39)
  a 2-demethylmenaquinol + S-adenosyl-L-methionine = a menaquinol + S-adenosyl-L-homocysteine + H(+) [RHEA:42640]
  a 2-methoxy-6-(all-trans-polyprenyl)benzene-1,4-diol + S-adenosyl-L-methionine = a 5-methoxy-2-methyl-3-(all-trans-polyprenyl)benzene-1,4-diol + S-adenosyl-L-homocysteine + H(+) [RHEA:28286]

Not placed at a step:
Other members. Genes: CGK74_00895 (A0A235F3A3)
